Propanoate metabolism - Xanthomonas albilineans
KEGG pathway xal00640
Organism: Xanthomonas albilineans (Prokaryotes > Bacteria > other Gammaproteobacteria > Xanthomonas)
Genes are placed on KEGG's reference pathway by orthology. The organism may not use every step.
Class: Metabolism > Carbohydrate metabolism

[Methylcitrate cycle (module M00982, complete in this genome)]
1. Oxaloacetate + Propanoyl-CoA <=> 2-Methylcitrate. 2-Methylcitrate + CoA <=> Propanoyl-CoA + Oxaloacetate + H2O (R00931, EC 2.3.3.5). Catalysed by 2-methylcitrate synthase: prpC (XALC_0640).
2. 2-Methylcitrate => 2-Methyl-trans-aconitate. 2-Methylcitrate <=> 2-Methyl-trans-aconitate + H2O (R11263, EC 4.2.1.117). Catalysed by 2-methylcitrate dehydratase (2-methyl-trans-aconitate forming): XALC_0641.
3. 2-Methyl-trans-aconitate <=> (Z)-But-2-ene-1,2,3-tricarboxylate (R11264, EC 5.3.3.-). Catalysed by 2-methylaconitate isomerase: XALC_0642.
4. (Z)-But-2-ene-1,2,3-tricarboxylate <=> (2S,3R)-3-Hydroxybutane-1,2,3-tricarboxylate. (2S,3R)-3-Hydroxybutane-1,2,3-tricarboxylate <=> (Z)-But-2-ene-1,2,3-tricarboxylate + H2O (R04425, EC 4.2.1.99). Catalysed by aconitate hydratase 2 / 2-methylisocitrate dehydratase: acnB (XALC_1352).
5. (2S,3R)-3-Hydroxybutane-1,2,3-tricarboxylate <=> Succinate. (2S,3R)-3-Hydroxybutane-1,2,3-tricarboxylate <=> Pyruvate + Succinate (R00409, EC 4.1.3.30). Catalysed by methylisocitrate lyase: prpB (XALC_0638).
6. Succinate => Fumarate. Quinone + Succinate <=> Hydroquinone + Fumarate (R02164, EC 1.3.5.1). Catalysed by succinate dehydrogenase flavoprotein subunit: sdhA (XALC_1824); succinate dehydrogenase iron-sulfur subunit: sdhB (XALC_1823); succinate dehydrogenase cytochrome b subunit: XALC_1826; succinate dehydrogenase membrane anchor subunit: XALC_1825.
7. Fumarate => (S)-Malate. (S)-Malate <=> Fumarate + H2O (R01082, EC 4.2.1.2). Catalysed by fumarate hydratase, class I: XALC_1128; fumarate hydratase, class II: fumC (XALC_1664).
8. (S)-Malate => Oxaloacetate. (S)-Malate + NAD+ <=> Oxaloacetate + NADH + H+ (R00342, EC 1.1.1.37). Catalysed by malate dehydrogenase: mdh (XALC_0546).

[Further reactions]
- Propenoyl-CoA <=> 3-Hydroxypropionyl-CoA. 3-Hydroxypropionyl-CoA <=> Propenoyl-CoA + H2O (R03045, EC 4.2.1.17). Catalysed by 3-hydroxyacyl-CoA dehydrogenase / enoyl-CoA hydratase / 3-hydroxybutyryl-CoA epimerase: fadJ (XALC_2548).
- Propanoyl-CoA <=> Propionyladenylate. Propionyladenylate + CoA <=> AMP + Propanoyl-CoA (R00926, EC 6.2.1.1). Catalysed by acetyl-CoA synthetase: acsA (XALC_0092).
- Propionyladenylate <=> Propanoate. ATP + Propanoate <=> Diphosphate + Propionyladenylate (R01354, EC 6.2.1.1). Catalysed by acetyl-CoA synthetase: acsA.
- Enzyme N6-(dihydrolipoyl)lysine => Enzyme N6-(lipoyl)lysine. Enzyme N6-(dihydrolipoyl)lysine + NAD+ <=> Enzyme N6-(lipoyl)lysine + NADH + H+ (R07618, EC 1.8.1.4). Catalysed by dihydrolipoyl dehydrogenase: lpd (XALC_1670), lpdA (XALC_2914).
- Propenoyl-CoA => Propanoyl-CoA. Propanoyl-CoA + NADP+ <=> Propenoyl-CoA + NADPH + H+ (R00919, EC 1.3.1.-). Catalysed by acrylyl-CoA reductase (NADPH): XALC_0654.
- 3-Oxopropanoate <=> beta-Alanine. L-Alanine + 3-Oxopropanoate <=> Pyruvate + beta-Alanine (R00907, EC 2.6.1.18). Catalysed by beta-alanine--pyruvate transaminase: XALC_1971.
- beta-Alanine <=> 3-Oxopropanoate. beta-Alanine + 2-Oxoglutarate <=> 3-Oxopropanoate + L-Glutamate (R00908, EC 2.6.1.19). Catalysed by 4-aminobutyrate aminotransferase / (S)-3-amino-2-methylpropionate transaminase / 5-aminovalerate transaminase: XALC_1784.
- Acetyl-CoA => Malonyl-CoA. ATP + Acetyl-CoA + HCO3- <=> ADP + Orthophosphate + Malonyl-CoA (R00742, EC 6.4.1.2). Catalysed by acetyl-CoA carboxylase, biotin carboxylase subunit: accC (XALC_0312); acetyl-CoA carboxylase carboxyl transferase subunit alpha: accA (XALC_2041); acetyl-CoA carboxylase carboxyl transferase subunit beta: accD (XALC_0988); acetyl-CoA carboxylase biotin carboxyl carrier protein: accB (XALC_0313).
- Succinate <=> Succinyl-CoA. ATP + Succinate + CoA <=> ADP + Orthophosphate + Succinyl-CoA (R00405, EC 6.2.1.5). Catalysed by succinyl-CoA synthetase alpha subunit: sucD (XALC_0671); succinyl-CoA synthetase beta subunit: sucC (XALC_0670).

[Modules complete in this genome]
- Methylcitrate cycle (M00982)
